Regulon: Medtr3g435480 targets (part 2 of 2)
Species: Medicago truncatula
Database: PlantRegMap
Method: promoter scan with the factor's binding motif, no further support

Genes with the motif in their promoter, continued:
Medtr4g088965, Medtr4g089060, Medtr4g090410, Medtr4g090970, Medtr4g090990, Medtr4g091370, Medtr4g091420, Medtr4g092050, Medtr4g092430, Medtr4g092515, Medtr4g092550, Medtr4g092560, Medtr4g092830, Medtr4g093100, Medtr4g093260, Medtr4g093280, Medtr4g093835, Medtr4g094305, Medtr4g094350, Medtr4g094360, Medtr4g094365, Medtr4g094395, Medtr4g094428, Medtr4g094432, Medtr4g094455,
Medtr4g094458, Medtr4g094465, Medtr4g094595, Medtr4g094630, Medtr4g094658, Medtr4g094705, Medtr4g094715, Medtr4g094900, Medtr4g094918, Medtr4g095010, Medtr4g095370, Medtr4g097030, Medtr4g097130, Medtr4g097570, Medtr4g097940, Medtr4g098500, Medtr4g098650, Medtr4g098850, Medtr4g098950, Medtr4g099000, Medtr4g099010, Medtr4g099170, Medtr4g099300, Medtr4g099530, Medtr4g100350,
Medtr4g100470, Medtr4g100510, Medtr4g100740, Medtr4g100830, Medtr4g100840, Medtr4g101700, Medtr4g101820, Medtr4g103340, Medtr4g103390, Medtr4g103600, Medtr4g104070, Medtr4g104085, Medtr4g104530, Medtr4g104620, Medtr4g104880, Medtr4g104950, Medtr4g105430, Medtr4g105470, Medtr4g106510, Medtr4g106590, Medtr4g106660, Medtr4g106940, Medtr4g107210, Medtr4g107290, Medtr4g107360,
Medtr4g107420, Medtr4g107875, Medtr4g107890, Medtr4g108030, Medtr4g108060, Medtr4g108650, Medtr4g108870, Medtr4g108880, Medtr4g108890, Medtr4g109360, Medtr4g109430, Medtr4g110030, Medtr4g110140, Medtr4g111740, Medtr4g111910, Medtr4g112370, Medtr4g112380, Medtr4g112830, Medtr4g112900, Medtr4g113105, Medtr4g113210, Medtr4g113630, Medtr4g114050, Medtr4g114100, Medtr4g114635,
Medtr4g114675, Medtr4g114940, Medtr4g114960, Medtr4g115410, Medtr4g115460, Medtr4g115490, Medtr4g116170, Medtr4g116220, Medtr4g116290, Medtr4g116360, Medtr4g116520, Medtr4g116545, Medtr4g116620, Medtr4g116930, Medtr4g116980, Medtr4g117250, Medtr4g117280, Medtr4g117830, Medtr4g118340, Medtr4g118380, Medtr4g118650, Medtr4g118657, Medtr4g118720, Medtr4g118830, Medtr4g119400,
Medtr4g119640, Medtr4g119770, Medtr4g119820, Medtr4g119830, Medtr4g120030, Medtr4g120150, Medtr4g120740, Medtr4g121040, Medtr4g121890, Medtr4g122170, Medtr4g122510, Medtr4g122570, Medtr4g122718, Medtr4g122720, Medtr4g122880, Medtr4g123050, Medtr4g123500, Medtr4g123730, Medtr4g123760, Medtr4g123850, Medtr4g123940, Medtr4g124005, Medtr4g124130, Medtr4g124160, Medtr4g124220,
Medtr4g124390, Medtr4g124650, Medtr4g124850, Medtr4g125300, Medtr4g125600, Medtr4g125710, Medtr4g125720, Medtr4g125810, Medtr4g126940, Medtr4g127310, Medtr4g127620, Medtr4g127810, Medtr4g127820, Medtr4g127950, Medtr4g128290, Medtr4g128327, Medtr4g128540, Medtr4g129310, Medtr4g129620, Medtr4g130350, Medtr4g130390, Medtr4g130680, Medtr4g130880, Medtr4g131110, Medtr4g131350,
Medtr4g131380, Medtr4g131510, Medtr4g131850, Medtr4g131900, Medtr4g132200, Medtr4g132250, Medtr4g132350, Medtr4g132400, Medtr4g132540, Medtr4g132575, Medtr4g132700, Medtr4g132890, Medtr4g133000, Medtr4g133385, Medtr4g133415, Medtr4g133490, Medtr4g133610, Medtr4g133780, Medtr4g133952, Medtr4g134510, Medtr4g134760, Medtr4g134770, Medtr4g415380, Medtr4g471620, Medtr4g478140,
Medtr4g485640, Medtr5g004770, Medtr5g004800, Medtr5g004830, Medtr5g005160, Medtr5g005470, Medtr5g005940, Medtr5g006180, Medtr5g006220, Medtr5g006400, Medtr5g006530, Medtr5g006540, Medtr5g006970, Medtr5g007085, Medtr5g007230, Medtr5g007790, Medtr5g007850, Medtr5g008070, Medtr5g008390, Medtr5g008440, Medtr5g008450, Medtr5g008460, Medtr5g008850, Medtr5g009410, Medtr5g009520,
Medtr5g009590, Medtr5g009630, Medtr5g009810, Medtr5g010190, Medtr5g010940, Medtr5g011270, Medtr5g011400, Medtr5g011440, Medtr5g011840, Medtr5g012080, Medtr5g012860, Medtr5g013610, Medtr5g013640, Medtr5g013950, Medtr5g013960, Medtr5g014100, Medtr5g014170, Medtr5g014270, Medtr5g014430, Medtr5g014700, Medtr5g015070, Medtr5g015260, Medtr5g015570, Medtr5g015690, Medtr5g015710,
Medtr5g015790, Medtr5g016170, Medtr5g016890, Medtr5g017640, Medtr5g017700, Medtr5g017810, Medtr5g017950, Medtr5g018060, Medtr5g018470, Medtr5g018520, Medtr5g018580, Medtr5g018980, Medtr5g020160, Medtr5g020480, Medtr5g020650, Medtr5g020660, Medtr5g021290, Medtr5g021340, Medtr5g021450, Medtr5g021550, Medtr5g021920, Medtr5g022045, Medtr5g022090, Medtr5g022420, Medtr5g022580,
Medtr5g022750, Medtr5g022970, Medtr5g023080, Medtr5g023190, Medtr5g023390, Medtr5g023760, Medtr5g024110, Medtr5g024160, Medtr5g024270, Medtr5g024340, Medtr5g024550, Medtr5g024800, Medtr5g025100, Medtr5g025120, Medtr5g025160, Medtr5g025570, Medtr5g025760, Medtr5g025815, Medtr5g025940, Medtr5g026260, Medtr5g026440, Medtr5g026610, Medtr5g026680, Medtr5g026780, Medtr5g026970,
Medtr5g027050, Medtr5g027390, Medtr5g027550, Medtr5g027570, Medtr5g028070, Medtr5g028350, Medtr5g028850, Medtr5g029460, Medtr5g029620, Medtr5g029635, Medtr5g029650, Medtr5g031250, Medtr5g031270, Medtr5g032190, Medtr5g032520, Medtr5g032580, Medtr5g032600, Medtr5g032730, Medtr5g032840, Medtr5g033000, Medtr5g033080, Medtr5g033880, Medtr5g034050, Medtr5g034060, Medtr5g034370,
Medtr5g034420, Medtr5g035180, Medtr5g035390, Medtr5g035470, Medtr5g035480, Medtr5g035560, Medtr5g035850, Medtr5g036087, Medtr5g036210, Medtr5g036420, Medtr5g036580, Medtr5g036860, Medtr5g036880, Medtr5g037600, Medtr5g037630, Medtr5g037950, Medtr5g038035, Medtr5g038045, Medtr5g038410, Medtr5g039000, Medtr5g039470, Medtr5g039690, Medtr5g039890, Medtr5g040070, Medtr5g041940,
Medtr5g042360, Medtr5g042440, Medtr5g042870, Medtr5g043190, Medtr5g043285, Medtr5g043560, Medtr5g043620, Medtr5g044140, Medtr5g044230, Medtr5g045600, Medtr5g046350, Medtr5g047140, Medtr5g053270, Medtr5g053430, Medtr5g053540, Medtr5g053920, Medtr5g054310, Medtr5g054710, Medtr5g054780, Medtr5g055035, Medtr5g055170, Medtr5g055200, Medtr5g055350, Medtr5g055520, Medtr5g055720,
Medtr5g055880, Medtr5g056040, Medtr5g056510, Medtr5g056935, Medtr5g056990, Medtr5g057020, Medtr5g057690, Medtr5g058215, Medtr5g058330, Medtr5g058535, Medtr5g058575, Medtr5g058600, Medtr5g059190, Medtr5g059390, Medtr5g059640, Medtr5g060880, Medtr5g060950, Medtr5g060990, Medtr5g061460, Medtr5g061720, Medtr5g061860, Medtr5g062290, Medtr5g062650, Medtr5g062750, Medtr5g062900,
Medtr5g063660, Medtr5g063670, Medtr5g063760, Medtr5g064170, Medtr5g064240, Medtr5g064800, Medtr5g066050, Medtr5g066710, Medtr5g066730, Medtr5g066770, Medtr5g066900, Medtr5g067120, Medtr5g067240, Medtr5g067740, Medtr5g068170, Medtr5g068220, Medtr5g068640, Medtr5g068730, Medtr5g069290, Medtr5g069320, Medtr5g069340, Medtr5g069480, Medtr5g069545, Medtr5g069990, Medtr5g071330,
Medtr5g071340, Medtr5g071570, Medtr5g071600, Medtr5g071690, Medtr5g071720, Medtr5g071860, Medtr5g071900, Medtr5g072010, Medtr5g072530, Medtr5g072900, Medtr5g073530, Medtr5g074330, Medtr5g074380, Medtr5g074460, Medtr5g074540, Medtr5g074720, Medtr5g075240, Medtr5g075400, Medtr5g075450, Medtr5g075750, Medtr5g076505, Medtr5g076525, Medtr5g076700, Medtr5g077090, Medtr5g077570,
Medtr5g077740, Medtr5g077960, Medtr5g078200, Medtr5g079130, Medtr5g079535, Medtr5g079560, Medtr5g079880, Medtr5g080020, Medtr5g080120, Medtr5g080310, Medtr5g081110, Medtr5g081800, Medtr5g082130, Medtr5g082350, Medtr5g082560, Medtr5g082590, Medtr5g083050, Medtr5g083430, Medtr5g083485, Medtr5g083560, Medtr5g083680, Medtr5g083760, Medtr5g083770, Medtr5g083980, Medtr5g084090,
Medtr5g084265, Medtr5g084280, Medtr5g084320, Medtr5g084460, Medtr5g084930, Medtr5g085195, Medtr5g085990, Medtr5g086570, Medtr5g086600, Medtr5g086810, Medtr5g086940, Medtr5g086945, Medtr5g087070, Medtr5g087290, Medtr5g087320, Medtr5g087340, Medtr5g087390, Medtr5g087620, Medtr5g088010, Medtr5g088350, Medtr5g088760, Medtr5g088980, Medtr5g089180, Medtr5g089320, Medtr5g089370,
Medtr5g089390, Medtr5g089460, Medtr5g089900, Medtr5g090010, Medtr5g090110, Medtr5g090120, Medtr5g090160, Medtr5g090420, Medtr5g090430, Medtr5g090510, Medtr5g090540, Medtr5g090570, Medtr5g091020, Medtr5g091100, Medtr5g091180, Medtr5g091210, Medtr5g091220, Medtr5g091460, Medtr5g091520, Medtr5g091660, Medtr5g091690, Medtr5g091810, Medtr5g092060, Medtr5g092070, Medtr5g092300,
Medtr5g092520, Medtr5g092815, Medtr5g093500, Medtr5g093570, Medtr5g093730, Medtr5g093790, Medtr5g093970, Medtr5g094375, Medtr5g094510, Medtr5g094910, Medtr5g094920, Medtr5g094930, Medtr5g094960, Medtr5g095050, Medtr5g095140, Medtr5g095270, Medtr5g095530, Medtr5g095720, Medtr5g095770, Medtr5g095990, Medtr5g096490, Medtr5g096500, Medtr5g096850, Medtr5g097200, Medtr5g097260,
Medtr5g097320, Medtr5g097370, Medtr5g097410, Medtr5g097450, Medtr5g097640, Medtr5g097650, Medtr5g097970, Medtr5g098140, Medtr5g098230, Medtr5g098660, Medtr5g098820, Medtr5g098940, Medtr5g098970, Medtr5g099040, Medtr5g099280, Medtr5g459350, Medtr5g464810, Medtr6g004420, Medtr6g004490, Medtr6g004600, Medtr6g005260, Medtr6g005270, Medtr6g005300, Medtr6g005390, Medtr6g005610,
Medtr6g005645, Medtr6g005670, Medtr6g006340, Medtr6g006355, Medtr6g007210, Medtr6g007490, Medtr6g007610, Medtr6g007985, Medtr6g008015, Medtr6g008480, Medtr6g008660, Medtr6g009150, Medtr6g011090, Medtr6g011200, Medtr6g011260, Medtr6g011340, Medtr6g011680, Medtr6g012620, Medtr6g012660, Medtr6g012830, Medtr6g012870, Medtr6g013135, Medtr6g013220, Medtr6g013290, Medtr6g013300,
Medtr6g013640, Medtr6g013890, Medtr6g013910, Medtr6g013970, Medtr6g014170, Medtr6g014795, Medtr6g015420, Medtr6g015460, Medtr6g015910, Medtr6g016385, Medtr6g016660, Medtr6g016905, Medtr6g017180, Medtr6g017185, Medtr6g017200, Medtr6g018315, Medtr6g018550, Medtr6g018660, Medtr6g018690, Medtr6g018980, Medtr6g022080, Medtr6g022290, Medtr6g022830, Medtr6g023320, Medtr6g023390,
Medtr6g023835, Medtr6g024055, Medtr6g024135, Medtr6g024170, Medtr6g025270, Medtr6g025620, Medtr6g025680, Medtr6g026760, Medtr6g026980, Medtr6g027155, Medtr6g027450, Medtr6g027700, Medtr6g027740, Medtr6g027960, Medtr6g027990, Medtr6g028140, Medtr6g032885, Medtr6g032940, Medtr6g033055, Medtr6g033215, Medtr6g033295, Medtr6g033305, Medtr6g033460, Medtr6g033615, Medtr6g033675,
Medtr6g033720, Medtr6g033730, Medtr6g033805, Medtr6g034130, Medtr6g034260, Medtr6g034265, Medtr6g034475, Medtr6g034775, Medtr6g034900, Medtr6g034960, Medtr6g036573, Medtr6g036577, Medtr6g036920, Medtr6g036980, Medtr6g037010, Medtr6g037050, Medtr6g037060, Medtr6g037920, Medtr6g038240, Medtr6g039490, Medtr6g039970, Medtr6g043090, Medtr6g043380, Medtr6g044600, Medtr6g045187,
Medtr6g045270, Medtr6g045493, Medtr6g046300, Medtr6g046500, Medtr6g046583, Medtr6g046900, Medtr6g047760, Medtr6g048180, Medtr6g048290, Medtr6g049080, Medtr6g052190, Medtr6g052750, Medtr6g052970, Medtr6g053040, Medtr6g053210, Medtr6g053240, Medtr6g053420, Medtr6g053620, Medtr6g053720, Medtr6g053980, Medtr6g054925, Medtr6g055060, Medtr6g055660, Medtr6g055750, Medtr6g059640,
Medtr6g059930, Medtr6g060260, Medtr6g060380, Medtr6g061230, Medtr6g061800, Medtr6g065160, Medtr6g065220, Medtr6g065420, Medtr6g065540, Medtr6g065980, Medtr6g066010, Medtr6g066100, Medtr6g066240, Medtr6g068960, Medtr6g069010, Medtr6g069180, Medtr6g069200, Medtr6g069520, Medtr6g070880, Medtr6g070920, Medtr6g071280, Medtr6g071330, Medtr6g071420, Medtr6g071425, Medtr6g071445,
Medtr6g071595, Medtr6g071615, Medtr6g072080, Medtr6g072100, Medtr6g073120, Medtr6g074790, Medtr6g075640, Medtr6g077800, Medtr6g077930, Medtr6g078590, Medtr6g078830, Medtr6g079000, Medtr6g079300, Medtr6g079470, Medtr6g079600, Medtr6g079610, Medtr6g080120, Medtr6g080310, Medtr6g080320, Medtr6g080720, Medtr6g081745, Medtr6g081840, Medtr6g082180, Medtr6g082370, Medtr6g082770,
Medtr6g082920, Medtr6g082940, Medtr6g083260, Medtr6g083780, Medtr6g084035, Medtr6g084380, Medtr6g084440, Medtr6g084760, Medtr6g085150, Medtr6g086240, Medtr6g086340, Medtr6g086510, Medtr6g086565, Medtr6g086760, Medtr6g086805, Medtr6g087190, Medtr6g087200, Medtr6g087310, Medtr6g087760, Medtr6g087850, Medtr6g088405, Medtr6g088610, Medtr6g088765, Medtr6g088780, Medtr6g089040,
Medtr6g090230, Medtr6g090405, Medtr6g090470, Medtr6g090890, Medtr6g091690, Medtr6g091830, Medtr6g092140, Medtr6g093020, Medtr6g445110, Medtr6g452900, Medtr6g452980, Medtr6g460700, Medtr6g463210, Medtr6g463300, Medtr6g463320, Medtr6g463340, Medtr6g463570, Medtr6g464050, Medtr6g464100, Medtr6g464180, Medtr6g465050, Medtr6g465150, Medtr6g465510, Medtr6g465910, Medtr6g466140,
Medtr6g471170, Medtr6g477730, Medtr6g478010, Medtr6g478230, Medtr6g488250, Medtr6g488270, Medtr6g488300, Medtr7g005490, Medtr7g005770, Medtr7g006370, Medtr7g006380, Medtr7g006410, Medtr7g006590, Medtr7g006950, Medtr7g007680, Medtr7g007890, Medtr7g008040, Medtr7g008100, Medtr7g009060, Medtr7g009540, Medtr7g009570, Medtr7g009580, Medtr7g010020, Medtr7g010300, Medtr7g010500,
Medtr7g010900, Medtr7g010930, Medtr7g011340, Medtr7g011345, Medtr7g011570, Medtr7g011695, Medtr7g011740, Medtr7g011800, Medtr7g012000, Medtr7g012550, Medtr7g012780, Medtr7g013160, Medtr7g013200, Medtr7g013300, Medtr7g013380, Medtr7g015050, Medtr7g015220, Medtr7g015640, Medtr7g015800, Medtr7g016440, Medtr7g016580, Medtr7g016780, Medtr7g017100, Medtr7g017525, Medtr7g017540,
Medtr7g018880, Medtr7g021800, Medtr7g021900, Medtr7g022020, Medtr7g022250, Medtr7g022310, Medtr7g022550, Medtr7g023030, Medtr7g023545, Medtr7g023590, Medtr7g023620, Medtr7g023800, Medtr7g024197, Medtr7g024700, Medtr7g026220, Medtr7g026550, Medtr7g026860, Medtr7g026880, Medtr7g027890, Medtr7g028755, Medtr7g028890, Medtr7g028920, Medtr7g029020, Medtr7g029075, Medtr7g029085,
Medtr7g029110, Medtr7g029295, Medtr7g029335, Medtr7g029365, Medtr7g029445, Medtr7g029455, Medtr7g029655, Medtr7g031740, Medtr7g031915, Medtr7g032470, Medtr7g032640, Medtr7g033080, Medtr7g033400, Medtr7g033685, Medtr7g033910, Medtr7g033960, Medtr7g033965, Medtr7g034060, Medtr7g034065, Medtr7g034535, Medtr7g034625, Medtr7g035025, Medtr7g035245, Medtr7g035425, Medtr7g037420,
Medtr7g037430, Medtr7g038870, Medtr7g045710, Medtr7g046380, Medtr7g047530, Medtr7g047660, Medtr7g050450, Medtr7g051850, Medtr7g052230, Medtr7g052300, Medtr7g053100, Medtr7g053520, Medtr7g055620, Medtr7g055743, Medtr7g056003, Medtr7g056313, Medtr7g056613, Medtr7g056617, Medtr7g056640, Medtr7g056667, Medtr7g056797, Medtr7g057760, Medtr7g057920, Medtr7g058390, Medtr7g058460,
Medtr7g058780, Medtr7g058840, Medtr7g059260, Medtr7g059420, Medtr7g060030, Medtr7g060220, Medtr7g060370, Medtr7g062430, Medtr7g062900, Medtr7g062990, Medtr7g063050, Medtr7g063260, Medtr7g063320, Medtr7g063440, Medtr7g063470, Medtr7g064980, Medtr7g065780, Medtr7g065840, Medtr7g065920, Medtr7g065940, Medtr7g066060, Medtr7g066580, Medtr7g067800, Medtr7g068250, Medtr7g068260,
Medtr7g068290, Medtr7g068380, Medtr7g068470, Medtr7g068770, Medtr7g068860, Medtr7g069500, Medtr7g069590, Medtr7g069890, Medtr7g069930, Medtr7g070070, Medtr7g070210, Medtr7g070280, Medtr7g070300, Medtr7g070350, Medtr7g070690, Medtr7g070940, Medtr7g071130, Medtr7g072360, Medtr7g072390, Medtr7g072520, Medtr7g072550, Medtr7g072635, Medtr7g072690, Medtr7g073075, Medtr7g073190,
Medtr7g073230, Medtr7g073720, Medtr7g073990, Medtr7g074020, Medtr7g074610, Medtr7g074900, Medtr7g074935, Medtr7g074990, Medtr7g075710, Medtr7g075790, Medtr7g075810, Medtr7g075860, Medtr7g075900, Medtr7g076070, Medtr7g076630, Medtr7g076780, Medtr7g077380, Medtr7g077640, Medtr7g078320, Medtr7g078600, Medtr7g079300, Medtr7g079470, Medtr7g079490, Medtr7g079840, Medtr7g080110,
Medtr7g080435, Medtr7g080820, Medtr7g080930, Medtr7g080940, Medtr7g081695, Medtr7g081705, Medtr7g081710, Medtr7g082130, Medtr7g082220, Medtr7g082390, Medtr7g082690, Medtr7g082740, Medtr7g082780, Medtr7g082990, Medtr7g083120, Medtr7g083480, Medtr7g083500, Medtr7g083640, Medtr7g083970, Medtr7g084090, Medtr7g084480, Medtr7g084500, Medtr7g085100, Medtr7g085180, Medtr7g085650,
Medtr7g085900, Medtr7g086080, Medtr7g086230, Medtr7g086380, Medtr7g086690, Medtr7g086710, Medtr7g086930, Medtr7g087180, Medtr7g087440, Medtr7g087460, Medtr7g087520, Medtr7g087900, Medtr7g088140, Medtr7g088350, Medtr7g088760, Medtr7g089300, Medtr7g089305, Medtr7g089320, Medtr7g089780, Medtr7g089830, Medtr7g089840, Medtr7g089990, Medtr7g090220, Medtr7g090330, Medtr7g090450,
Medtr7g090610, Medtr7g090740, Medtr7g091200, Medtr7g091470, Medtr7g091670, Medtr7g092020, Medtr7g092050, Medtr7g092230, Medtr7g092270, Medtr7g092350, Medtr7g092540, Medtr7g092800, Medtr7g092860, Medtr7g093070, Medtr7g093213, Medtr7g093490, Medtr7g093540, Medtr7g093630, Medtr7g093950, Medtr7g094450, Medtr7g094620, Medtr7g094660, Medtr7g094710, Medtr7g094990, Medtr7g095550,
Medtr7g095690, Medtr7g095890, Medtr7g096320, Medtr7g096420, Medtr7g097020, Medtr7g097090, Medtr7g097230, Medtr7g097270, Medtr7g098690, Medtr7g098730, Medtr7g098740, Medtr7g098790, Medtr7g098930, Medtr7g099150, Medtr7g099290, Medtr7g099410, Medtr7g099860, Medtr7g100590, Medtr7g100880, Medtr7g101170, Medtr7g101180, Medtr7g101280, Medtr7g102340, Medtr7g102350, Medtr7g102806,
Medtr7g102880, Medtr7g103020, Medtr7g103340, Medtr7g103390, Medtr7g103850, Medtr7g104170, Medtr7g104320, Medtr7g104640, Medtr7g104745, Medtr7g105220, Medtr7g105230, Medtr7g105250, Medtr7g105630, Medtr7g105920, Medtr7g106180, Medtr7g106660, Medtr7g107040, Medtr7g107060, Medtr7g107440, Medtr7g107710, Medtr7g108540, Medtr7g108615, Medtr7g109200, Medtr7g109810, Medtr7g109970,
Medtr7g110010, Medtr7g110160, Medtr7g110780, Medtr7g110820, Medtr7g110900, Medtr7g110980, Medtr7g111120, Medtr7g111210, Medtr7g111570, Medtr7g111590, Medtr7g111780, Medtr7g112930, Medtr7g113110, Medtr7g113230, Medtr7g113420, Medtr7g113470, Medtr7g113680, Medtr7g113800, Medtr7g113850, Medtr7g114250, Medtr7g114260, Medtr7g114370, Medtr7g114417, Medtr7g114590, Medtr7g114800,
Medtr7g114970, Medtr7g115580, Medtr7g116720, Medtr7g116880, Medtr7g117060, Medtr7g117100, Medtr7g117310, Medtr7g117380, Medtr7g117595, Medtr7g117890, Medtr7g117910, Medtr7g118000, Medtr7g118230, Medtr7g118270, Medtr7g405790, Medtr7g406840, Medtr7g406850, Medtr7g406910, Medtr7g407080, Medtr7g446140, Medtr7g446190, Medtr7g450860, Medtr7g451210, Medtr7g451260, Medtr7g451270,
Medtr7g451340, Medtr7g451610, Medtr7g451730, Medtr7g490310, Medtr7g491190, Medtr8g005155, Medtr8g005320, Medtr8g005980, Medtr8g006370, Medtr8g006470, Medtr8g007155, Medtr8g007290, Medtr8g007440, Medtr8g007585, Medtr8g007590, Medtr8g008690, Medtr8g009190, Medtr8g009500, Medtr8g010590, Medtr8g010710, Medtr8g011380, Medtr8g011550, Medtr8g011560, Medtr8g011630, Medtr8g011720,
Medtr8g012290, Medtr8g012610, Medtr8g012615, Medtr8g012620, Medtr8g012745, Medtr8g012800, Medtr8g012880, Medtr8g012970, Medtr8g013095, Medtr8g013990, Medtr8g014180, Medtr8g014290, Medtr8g015480, Medtr8g015770, Medtr8g015840, Medtr8g016260, Medtr8g016560, Medtr8g016640, Medtr8g016660, Medtr8g017430, Medtr8g018810, Medtr8g019110, Medtr8g020210, Medtr8g020647, Medtr8g020650,
Medtr8g021180, Medtr8g021390, Medtr8g022130, Medtr8g022160, Medtr8g022820, Medtr8g023140, Medtr8g023310, Medtr8g023320, Medtr8g023580, Medtr8g023700, Medtr8g026770, Medtr8g026960, Medtr8g027000, Medtr8g027100, Medtr8g027260, Medtr8g027380, Medtr8g027515, Medtr8g027685, Medtr8g027790, Medtr8g027800, Medtr8g027840, Medtr8g027855, Medtr8g027860, Medtr8g027870, Medtr8g027885,
Medtr8g027905, Medtr8g028050, Medtr8g028300, Medtr8g028305, Medtr8g028395, Medtr8g028465, Medtr8g028565, Medtr8g028580, Medtr8g028630, Medtr8g028760, Medtr8g028835, Medtr8g030510, Medtr8g031490, Medtr8g031550, Medtr8g031560, Medtr8g031800, Medtr8g031810, Medtr8g032240, Medtr8g032350, Medtr8g032850, Medtr8g032880, Medtr8g033140, Medtr8g035500, Medtr8g035560, Medtr8g035880,
Medtr8g035890, Medtr8g035940, Medtr8g036015, Medtr8g036130, Medtr8g036210, Medtr8g037220, Medtr8g037340, Medtr8g038500, Medtr8g038520, Medtr8g039100, Medtr8g039290, Medtr8g039750, Medtr8g039980, Medtr8g040150, Medtr8g040160, Medtr8g040530, Medtr8g040620, Medtr8g040700, Medtr8g040940, Medtr8g042060, Medtr8g042720, Medtr8g042780, Medtr8g044880, Medtr8g044960, Medtr8g044970,
Medtr8g045400, Medtr8g045460, Medtr8g045463, Medtr8g045520, Medtr8g046050, Medtr8g046245, Medtr8g047160, Medtr8g051640, Medtr8g052205, Medtr8g054320, Medtr8g055840, Medtr8g056860, Medtr8g058280, Medtr8g058630, Medtr8g059115, Medtr8g059190, Medtr8g059570, Medtr8g061350, Medtr8g062090, Medtr8g062490, Medtr8g062585, Medtr8g062660, Medtr8g062670, Medtr8g062980, Medtr8g063700,
Medtr8g064240, Medtr8g064590, Medtr8g064650, Medtr8g065730, Medtr8g066310, Medtr8g066730, Medtr8g066823, Medtr8g067275, Medtr8g067280, Medtr8g067440, Medtr8g067690, Medtr8g068120, Medtr8g068210, Medtr8g068700, Medtr8g068845, Medtr8g069283, Medtr8g069580, Medtr8g069585, Medtr8g069665, Medtr8g069860, Medtr8g069865, Medtr8g070045, Medtr8g070520, Medtr8g070690, Medtr8g071020,
Medtr8g071030, Medtr8g071060, Medtr8g071100, Medtr8g071150, Medtr8g071230, Medtr8g071980, Medtr8g072360, Medtr8g072600, Medtr8g072800, Medtr8g073580, Medtr8g073600, Medtr8g073730, Medtr8g073750, Medtr8g074000, Medtr8g074510, Medtr8g074810, Medtr8g074830, Medtr8g075410, Medtr8g075610, Medtr8g075655, Medtr8g075970, Medtr8g076210, Medtr8g076270, Medtr8g076490, Medtr8g076680,
Medtr8g076770, Medtr8g076940, Medtr8g077105, Medtr8g077310, Medtr8g077380, Medtr8g078080, Medtr8g078690, Medtr8g078730, Medtr8g078900, Medtr8g079000, Medtr8g079010, Medtr8g079100, Medtr8g079320, Medtr8g079325, Medtr8g079492, Medtr8g079502, Medtr8g079890, Medtr8g080210, Medtr8g080630, Medtr8g080660, Medtr8g080800, Medtr8g081460, Medtr8g081640, Medtr8g081650, Medtr8g083140,
Medtr8g083280, Medtr8g083490, Medtr8g085290, Medtr8g086170, Medtr8g086630, Medtr8g087430, Medtr8g087770, Medtr8g087850, Medtr8g087890, Medtr8g087940, Medtr8g088150, Medtr8g088580, Medtr8g088620, Medtr8g088940, Medtr8g089000, Medtr8g089700, Medtr8g089785, Medtr8g089820, Medtr8g089935, Medtr8g090010, Medtr8g090105, Medtr8g090225, Medtr8g091470, Medtr8g091560, Medtr8g091620,
Medtr8g091730, Medtr8g091980, Medtr8g091990, Medtr8g092050, Medtr8g092490, Medtr8g092720, Medtr8g093880, Medtr8g093980, Medtr8g094010, Medtr8g094930, Medtr8g096240, Medtr8g096380, Medtr8g096470, Medtr8g096640, Medtr8g096700, Medtr8g096810, Medtr8g096930, Medtr8g097280, Medtr8g098255, Medtr8g098360, Medtr8g098375, Medtr8g098390, Medtr8g098525, Medtr8g098675, Medtr8g098885,
Medtr8g099105, Medtr8g099215, Medtr8g099295, Medtr8g099780, Medtr8g099785, Medtr8g099840, Medtr8g099900, Medtr8g100020, Medtr8g100040, Medtr8g100075, Medtr8g100110, Medtr8g101390, Medtr8g101740, Medtr8g102042, Medtr8g102160, Medtr8g102330, Medtr8g102610, Medtr8g102660, Medtr8g102755, Medtr8g102760, Medtr8g103750, Medtr8g103930, Medtr8g103960, Medtr8g104190, Medtr8g104230,
Medtr8g104290, Medtr8g104520, Medtr8g104590, Medtr8g104920, Medtr8g105270, Medtr8g105600, Medtr8g105970, Medtr8g106240, Medtr8g106415, Medtr8g106570, Medtr8g106680, Medtr8g106720, Medtr8g106795, Medtr8g107035, Medtr8g107500, Medtr8g432400, Medtr8g442670, Medtr8g445730, Medtr8g445910, Medtr8g446060, Medtr8g447220, Medtr8g461160, Medtr8g461980, Medtr8g463120, Medtr8g463620,
Medtr8g464210, Medtr8g464480, Medtr8g464510, Medtr8g465210, Medtr8g465310, Medtr8g467180, Medtr8g467400, Medtr8g467560, Medtr8g468060, Medtr8g468760, Medtr8g468810, Medtr8g469690, Medtr8g470190, Medtr8g494240
